xylan biosynthesis

Organism: Eutrema salsugineum
Source: EsalsugineumCyc enzyme list, placed on PMN pathways by enzyme name (computationally predicted pathway/genome database)

Identifier: PWY-5800
Pathway class: Secondary Cell Wall
Linked pathways: UDP-α-D-xylose -> UDP-α-D-xylose biosynthesis
Evidence in the reference record: experimental
References: PMID 17944810

Summary (from the reference record of this pathway):
Xylans are a major group of hemicellulose present in the plant cell wall especially in the secondary cell wall and considered to be the second most abundant biopolymer in the plant kingdom. They consist of an β-(1- 4) linked D-xylosyl back bone partially substituted on C2 or C3 position with α- linked L-arabinose or acetyl esters or 4-O-methyl D-glucuronate or D-glucuronate. The ratio and type of substitution vary from plant to plant and even between cell types with in the same plant. While the primary cell walls of dicot plants have α-D-glucuronate (GlcA) and/or 4-O-methyl-α-D-glucuronate (4-O-Me-GlcA) residues as at O-2 of one out of every 6 to 12 xylosyl residue, the xylans in primary walls of grasses have abundant α-L-arabinofuranosyl side chains attached through (1-3) and (1-2) linkages and have only a small amount of glucuronosyl side chains[PMID 11469588].

Steps:
1. UDP-α-D-xylose + a (1→4)-β-D-xylan => UDP + a (1→4)-β-D-xylan (EC 2.4.2.24; RXN-9104)
   enzyme: alpha-xylosyltransferase, encoded by THHALV10019935M.G, THHALV10006597M.G, THHALV10006703M.G, THHALV10012495M.G, THHALV10004084M.G, THHALV10024267M.G, THHALV10024924M.G, THHALV10007547M.G, THHALV10016877M.G, THHALV10016169M.G
2. UDP-α-D-glucuronate + a (1→4)-β-D-xylan => a glucuronoxylan + UDP (EC 2.4.1; RXN-9094)
   no enzyme is linked to this step in the database
3. UDP-β-L-arabinopyranose + a (1→4)-β-D-xylan => an arabinoxylan + UDP (EC 2.4.2; RXN-9093)
   no enzyme is linked to this step in the database
   follows step 1

Genes (10): THHALV10019935M.G, THHALV10006597M.G, THHALV10006703M.G, THHALV10012495M.G, THHALV10004084M.G, THHALV10024267M.G, THHALV10024924M.G, THHALV10007547M.G, THHALV10016877M.G, THHALV10016169M.G
